CMP-3-deoxy-D-manno-octulosonate biosynthesis

Organism: Anacardium occidentale
Source: CashewCyc enzyme list, placed on PMN pathways by enzyme name (computationally predicted pathway/genome database)

Identifier: PWY-1269
Synonyms: CMP-Kdo biosynthesis I
Pathway class: CMP-3-deoxy-D-manno-octulosonate Biosynthesis
Linked pathways: CMP-3-deoxy-β-D-manno-octulosonate -> Kdo transfer to lipid IVA I
Evidence in the reference record: experimental

Summary (from the reference record of this pathway):
This pathway is almost identical to CMP-KDO biosynthesis II (from D-arabinose 5-phosphate), were it not for the first step (D-arabinose 5-phosphate ← D-ribulose 5-phosphate) which has not been shown to exist in plants yet. The existence of a potential arabinose 5-phosphate isomerase has however been postulated, and a gene sharing sequence homology with the E. coli gene (kdsD) encoding this enzyme has been brought forward [PMID 15070398].

Reactions in order:
1. D-ribulose 5-phosphate => aldehydo-D-arabinose 5-phosphate (EC 5.3.1.13; DARAB5PISOM-RXN)
   enzyme: D-arabinose 5-phosphate isomerase, encoded by Anaoc.0002s1069, Anaoc.0006s0997
2. aldehydo-D-arabinose 5-phosphate <=> D-arabinofuranose 5-phosphate (RXN-16804; spontaneous)
3. D-arabinofuranose 5-phosphate + H2O + phosphoenolpyruvate => 3-deoxy-D-manno-octulosonate 8-phosphate + phosphate (EC 2.5.1.55; KDO-8PSYNTH-RXN)
   enzyme: 3-deoxy-D-manno-octulosonate 8-phosphate synthase, encoded by Anaoc.0018s0064
4. 3-deoxy-D-manno-octulosonate 8-phosphate + H2O => 3-deoxy-α-D-manno-2-octulosonate + phosphate (EC 3.1.3.45; KDO-8PPHOSPHAT-RXN)
   no enzyme is linked to this step in the database
5. 3-deoxy-α-D-manno-2-octulosonate + CTP => CMP-3-deoxy-β-D-manno-octulosonate + diphosphate (EC 2.7.7.38; CPM-KDOSYNTH-RXN)
   enzyme: 3-deoxy-manno-octulosonate cytidylyltransferase, encoded by Anaoc.0020s0579, Anaoc.0001s2243

Genes (5): Anaoc.0002s1069, Anaoc.0006s0997, Anaoc.0018s0064, Anaoc.0020s0579, Anaoc.0001s2243
